Asparagine biosynthesis in Filifactor alocis ATCC 35896

Genome GCF_000163895.2 (Clostridia); 1 of 2 orthologous groups present.

- AsnA, Asparagine synthetase A (COG2502; EC 6.3.1.1): HMPREF0389_RS00775 (WP_014261835.1, 337 aa)
  L-aspartate + NH4(+) + ATP = L-asparagine + AMP + diphosphate + H(+)
Not found in this genome: AsnB (COG0367)
